Organism: Rhodocytophaga rosea. Proteins placed by automatic annotation (unreviewed entries).

Member: tRNA (guanine(46)-N(7))-methyltransferase (EC 2.1.1.33). Genes: trmB (GXP67_02295, A0A6C0GCM9)
  guanosine(46) in tRNA + S-adenosyl-L-methionine = N(7)-methylguanosine(46) in tRNA + S-adenosyl-L-homocysteine [RHEA:42708]

Pathway: N(7)-methylguanine-tRNA biosynthesis (trna modification) in Rhodocytophaga rosea.
